Organism: Trinickia violacea. Proteins placed by automatic annotation (unreviewed entries).

Member: glycerol-3-phosphate dehydrogenase [NAD(P)(+)] (EC 1.1.1.94); glycerol-3-phosphate dehydrogenase (NAD(+)) (EC 1.1.1.8). Genes: gpsA (FAZ95_02175, A0A4P8IQB3)
  sn-glycerol 3-phosphate + NAD(+) = dihydroxyacetone phosphate + NADH + H(+) [RHEA:11092]
  sn-glycerol 3-phosphate + NADP(+) = dihydroxyacetone phosphate + NADPH + H(+) [RHEA:11096]

Pathway: glycerophospholipid metabolism (membrane lipid metabolism) in Trinickia violacea.
